Organism: Mesorhizobium loti. Proteins placed by automatic annotation (unreviewed entries).

Sub-pathway: L-cysteine from L-serine
Step 1 of 2: serine O-acetyltransferase (EC 2.3.1.30). Genes: AU467_13260 (A0A117N4T6), C8D77_11972 (A0A8E3B217)
  L-serine + acetyl-CoA = O-acetyl-L-serine + CoA [RHEA:24560]

Pathway: L-cysteine biosynthesis (amino-acid biosynthesis) in Mesorhizobium loti.
